A KEGG organism pathway
Organism: Serratia sarumanii (Prokaryotes > Bacteria > Enterobacteria > Serratia)
Derived from the reference map by orthology, which does not show that the pathway is active here.
Only part of this genome's gene assignments is listed here.

Reaction sequence 1:
Step 1: L-Glutamate => N-Acetyl-L-glutamate. Acetyl-CoA + L-Glutamate <=> CoA + N-Acetyl-L-glutamate (R00259, EC 2.3.1.1). Catalysed by amino-acid N-acetyltransferase: argA (SSARUM_003799).
Step 2: N-Acetyl-L-glutamate => N-Acetyl-L-glutamate 5-phosphate. ATP + N-Acetyl-L-glutamate <=> ADP + N-Acetyl-L-glutamate 5-phosphate (R02649, EC 2.7.2.8). Catalysed by acetylglutamate kinase: argB (SSARUM_004640).
Step 3: N-Acetyl-L-glutamate 5-phosphate => N-Acetyl-L-glutamate 5-semialdehyde. N-Acetyl-L-glutamate 5-semialdehyde + Orthophosphate + NADP+ <=> N-Acetyl-L-glutamate 5-phosphate + NADPH + H+ (R03443, EC 1.2.1.38). Catalysed by N-acetyl-gamma-glutamyl-phosphate reductase: argC (SSARUM_004641).
Step 4: N-Acetyl-L-glutamate 5-semialdehyde => N-Acetylornithine. N-Acetylornithine + 2-Oxoglutarate <=> N-Acetyl-L-glutamate 5-semialdehyde + L-Glutamate (R02283, EC 2.6.1.11). Catalysed by acetylornithine/N-succinyldiaminopimelate aminotransferase: SSARUM_004443.
Step 5: N-Acetylornithine => L-Ornithine. N-Acetylornithine + H2O <=> Acetate + L-Ornithine (R00669, EC 3.5.1.16). Catalysed by acetylornithine deacetylase: argE (SSARUM_004642).

Reaction sequence 2:
Step 1: Carbamoyl phosphate + L-Ornithine => L-Citrulline. Carbamoyl phosphate + L-Ornithine <=> Orthophosphate + L-Citrulline (R01398, EC 2.1.3.3). Catalysed by ornithine carbamoyltransferase: argF (SSARUM_000442).
Step 2: L-Citrulline + L-Aspartate => N-(L-Arginino)succinate. ATP + L-Citrulline + L-Aspartate <=> AMP + Diphosphate + N-(L-Arginino)succinate (R01954, EC 6.3.4.5). Catalysed by argininosuccinate synthase: SSARUM_004639.
Step 3: N-(L-Arginino)succinate => L-Arginine + Fumarate. N-(L-Arginino)succinate <=> Fumarate + L-Arginine (R01086, EC 4.3.2.1). Catalysed by argininosuccinate lyase: argH (SSARUM_004638).

Reaction sequence 3 (genes listed for only part of it):
Step 1: Ammonia => L-Glutamine. ATP + L-Glutamate + Ammonia <=> ADP + Orthophosphate + L-Glutamine (R00253, EC 6.3.1.2). Catalysed by glutamine synthetase: glnA (SSARUM_004745).
Step 2: L-Glutamine => Carbamoyl phosphate. 2 ATP + L-Glutamine + HCO3- + H2O <=> 2 ADP + Orthophosphate + L-Glutamate + Carbamoyl phosphate (R00575, EC 6.3.5.5). Catalysed by carbamoyl-phosphate synthase large subunit: carB (SSARUM_000642); carbamoyl-phosphate synthase small subunit: carA (SSARUM_000641).
Step 3: Carbamoyl phosphate => L-Citrulline. Reaction R01398 (argF), as in step 1 of reaction sequence 2.
Step 4: L-Citrulline => N-(L-Arginino)succinate. Reaction R01954 (SSARUM_004639), as in step 2 of reaction sequence 2.
Step 5: N-(L-Arginino)succinate => L-Arginine. Reaction R01086 (argH), as in step 3 of reaction sequence 2.
Step 6: L-Arginine => CO2 + Ammonia. Reaction R13308.

Further reactions:
- N-Acetyl-L-citrulline => L-Citrulline. N-Acetyl-L-citrulline + H2O <=> Acetate + L-Citrulline (R09107, EC 3.5.1.16). Catalysed by acetylornithine deacetylase: argE.
- L-Glutamate <=> Ammonia. L-Glutamate + NAD+ + H2O <=> 2-Oxoglutarate + Ammonia + NADH + H+ (R00243, EC 1.4.1.3). Catalysed by glutamate dehydrogenase (NAD(P)+): SSARUM_002388.
- L-Glutamate <=> Ammonia. L-Glutamate + NADP+ + H2O <=> 2-Oxoglutarate + Ammonia + NADPH + H+ (R00248, EC 1.4.1.3, 1.4.1.4). Catalysed by glutamate dehydrogenase (NAD(P)+): SSARUM_002388; glutamate dehydrogenase (NADP+): gdhA (SSARUM_004572).
- L-Glutamine => Ammonia. L-Glutamine + H2O <=> L-Glutamate + Ammonia (R00256, EC 3.5.1.2, 6.3.5.5). Catalysed by glutaminase: glsB (SSARUM_004033); carbamoyl-phosphate synthase large subunit: carB; carbamoyl-phosphate synthase small subunit: carA.
- Urea <=> Urea-1-carboxylate. ATP + Urea + HCO3- <=> ADP + Orthophosphate + Urea-1-carboxylate (R00774, EC 6.3.4.6). Catalysed by urea/guanidine carboxylase: uca (SSARUM_001346).
- Urea-1-carboxylate => CO2. Urea-1-carboxylate + H2O <=> 2 CO2 + 2 Ammonia (R00005, EC 3.5.1.54). Catalysed by allophanate hydrolase: atzF (SSARUM_001345).
- 2-Oxoglutarate => L-Glutamate. L-Alanine + 2-Oxoglutarate <=> Pyruvate + L-Glutamate (R00258, EC 2.6.1.2). Catalysed by alanine-synthesizing transaminase: SSARUM_003284.
- 2-Oxoglutarate => L-Glutamate. L-Aspartate + 2-Oxoglutarate <=> Oxaloacetate + L-Glutamate (R00355, EC 2.6.1.1). Catalysed by aspartate aminotransferase: SSARUM_001681.

Name of this pathway: Arginine biosynthesis - Serratia sarumanii
KEGG pathway ssar00220
Class: Metabolism > Amino acid metabolism

Modules complete in this genome:
- Ornithine biosynthesis, glutamate => ornithine (M00028)
- Arginine biosynthesis, ornithine => arginine (M00844)
